Lipopolysaccharide biosynthesis in Primorskyibacter sedentarius

Class: Bacterial outer membrane biogenesis. Proteins placed by automatic annotation (unreviewed entries).

Member: 3-deoxy-8-phosphooctulonate synthase (EC 2.5.1.55). Genes: kdsA (EDD52_101709, A0A4R3JMJ1)
  D-arabinose 5-phosphate + phosphoenolpyruvate + H2O = 3-deoxy-alpha-D-manno-2-octulosonate-8-phosphate + phosphate [RHEA:14053]
